Organism: Tepidanaerobacter acetatoxydans Re1. Proteins placed by automatic annotation (unreviewed entries).

Member: phenylacetate--CoA ligase (EC 6.2.1.30). Genes: paaK (TEPIRE1_0635, F4LVS3), TEPIRE1_0787 (F4LWL2)
  2-phenylacetate + ATP + CoA = phenylacetyl-CoA + AMP + diphosphate [RHEA:20956]

Pathway: phenylacetate degradation (aromatic compound metabolism) in Tepidanaerobacter acetatoxydans Re1.
